Cysteine Metabolism in Terriglobus roseus GAS232
Subsystem of EMBL GEMs Terriglobus roseus GAS232, a genome-scale metabolic model of Terriglobus roseus GAS232. It holds 9 reactions and 14 genes.
The model file names no subsystems; reactions are grouped by the subsystem or pathway that their identifiers have in BiGG, VMH, KEGG or MetaCyc, so a group may be only a fragment of its pathway.

1. Alanyl aminopeptidase (cys-gly) (AMPTASECG), EC 3.4.13.18
   Cys-Gly + H2O -> L-Cysteine + Glycine  (cytosol)
   Genes: WP_083344911.1 or WP_083346223.1 or WP_083346857.1

2. Cysteine Desulfhydrase (CYSDS), EC 4.4.1.8
   L-Cysteine + H2O -> Hydrogen sulfide + Ammonium + Pyruvate  (cytosol)
   Genes: WP_083345090.1 or WP_083345289.1

3. Cysteine synthase (CYSS), EC 2.5.1.65
   O-Acetyl-L-serine + Hydrogen sulfide -> Acetate + L-Cysteine + H+  (cytosol)
   Genes: WP_083345505.1

4. Cysteine desulfurase (CYSDSF)
   L-Cysteine -> L-Alanine + Sulfur  (cytosol)
   Genes: WP_083346223.1

5. Sulfate adenyltransferase (SADT2), EC 2.7.7.4
   ATP + GTP + H2O + Sulfate -> Adenosine 5'-phosphosulfate + GDP + Phosphate + Diphosphate  (cytosol)
   Genes: WP_083343353.1 or (WP_083345141.1 and WP_083345142.1)

6. Adenylyl-sulfate kinase (ADSK), EC 2.7.1.25
   Adenosine 5'-phosphosulfate + ATP -> ADP + H+ + 3'-Phosphoadenylyl sulfate  (cytosol)
   Genes: WP_083344975.1

7. Phosphoadenylyl-sulfate reductase (thioredoxin) (PAPSR), EC 1.8.4.8
   3'-Phosphoadenylyl sulfate + Reduced thioredoxin -> 2 H+ + Adenosine 3',5'-bisphosphate + Sulfite + Oxidized thioredoxin  (cytosol)
   Genes: WP_083344427.1 or WP_083345140.1 or WP_083346767.1

8. 3',5'-bisphosphate nucleotidase (BPNT), EC 3.1.3.7
   H2O + Adenosine 3',5'-bisphosphate -> AMP + Phosphate  (cytosol)

9. Serine O-acetyltransferase (SERAT), EC 2.3.1.30
   Acetyl-CoA + L-Serine <-> O-Acetyl-L-serine + CoA  (cytosol)
   Genes: WP_083347023.1